Pyrimidine biosynthesis in Novisyntrophococcus fermenticellae JN500902

Genome GCF_018866245.1 (Clostridia); 8 of 10 orthologous groups present.

- PyrB, Asparta (COG0540; Hte carbamoyltransferase, catalytic subunit): KNL20_RS09635 (WP_230397551.1, 306 aa)
- AllB, Dihydroorotase (COG0044; EC 3.5.2.3): KNL20_RS00995 (WP_230398841.1, 455 aa), KNL20_RS06195 (WP_230399738.1, 425 aa), KNL20_RS06385 (WP_230399772.1, 455 aa)
  (S)-dihydroorotate + H2O = N-carbamoyl-L-aspartate + H(+)
- PyrD, Dihydroorotate dehydrogenase (COG0167; EC 1.3.5.2): KNL20_RS06210 (WP_230400048.1, 300 aa)
  (S)-dihydroorotate + a quinone = orotate + a quinol
- PyrE, Orotate phosphoribosyltransferase (COG0461; EC 2.4.2.10): KNL20_RS06220 (WP_230399742.1, 224 aa), KNL20_RS07825 (WP_230397230.1, 213 aa)
  orotidine 5'-phosphate + diphosphate = orotate + 5-phospho-alpha-D-ribose 1-diphosphate
- PyrF, Orotidine-5'-phosphate decarboxylase (COG0284; EC 4.1.1.23): KNL20_RS06200 (WP_230399739.1, 310 aa)
  orotidine 5'-phosphate + H(+) = UMP + CO2
- Adk, Adenylate kinase (COG0563; EC 2.7.4.3): KNL20_RS13580 (WP_230398264.1, 214 aa)
  AMP + ATP = 2 ADP
- PyrH, Uridylate kinase (COG0528; EC 2.7.4.22): KNL20_RS09720 (WP_230397566.1, 231 aa)
  UMP + ATP = UDP + ADP
- PyrG, CTP synthase (UTP-ammonia lyase) (COG0504; EC 6.3.4.2): KNL20_RS07715 (WP_230400009.1, 535 aa)
  UTP + L-glutamine + ATP + H2O = CTP + L-glutamate + ADP + phosphate + 2 H(+)
Not found in this genome: PyrC (COG0418), Ndk (COG0105)
